Organism: Nonomuraea mesophila. Proteins placed by automatic annotation (unreviewed entries).

Sub-pathway: 1,4-dihydroxy-2-naphthoate from chorismate
Step 2 of 7: 2-succinyl-5-enolpyruvyl-6-hydroxy-3-cyclohexene-1-carboxylic-acid synthase (EC 2.2.1.9). Genes: menD (E1295_26425, A0A4R5F665)
  isochorismate + 2-oxoglutarate + H(+) = 5-enolpyruvoyl-6-hydroxy-2-succinyl-cyclohex-3-ene-1-carboxylate + CO2 [RHEA:25593]
Step 4 of 7: o-succinylbenzoate synthase (EC 4.2.1.113). Genes: menC (E1295_26430, A0A4R5F6L6)
  (1R,6R)-6-hydroxy-2-succinyl-cyclohexa-2,4-diene-1-carboxylate = 2-succinylbenzoate + H2O [RHEA:10196]
Step 6 of 7: 1,4-dihydroxy-2-naphthoyl-CoA synthase (EC 4.1.3.36). Genes: menB (E1295_46960, A0A4R5E401)
  2-succinylbenzoyl-CoA + H(+) = 1,4-dihydroxy-2-naphthoyl-CoA + H2O [RHEA:26562]

Not placed at a step:
Other members. Genes: menC (E1295_40525, A0A4R5ECG2), menC (E1295_00150, A0A4R5FXK5)

Pathway: 1,4-dihydroxy-2-naphthoate biosynthesis (quinol/quinone metabolism) in Nonomuraea mesophila.
